Glycolysis in Ewingella americana ATCC 33852

Class: Carbohydrate degradation. Proteins placed by automatic annotation (unreviewed entries).

Sub-pathway: D-glyceraldehyde 3-phosphate and glycerone phosphate from D-glucose
Step 2 of 4: glucose-6-phosphate isomerase (EC 5.3.1.9). Genes: pgi (GEAM_3296, A0A085G6Z2)
  alpha-D-glucose 6-phosphate = beta-D-fructose 6-phosphate [RHEA:11816]
Step 3 of 4: 6-phosphofructokinase (EC 2.7.1.11). Genes: pfkA (GEAM_3756, A0A085G3X7)
  beta-D-fructose 6-phosphate + ATP = beta-D-fructose 1,6-bisphosphate + ADP + H(+) [RHEA:16109]
Step 4 of 4: fructose-bisphosphate aldolase (EC 4.1.2.13). Genes: fbaA (GEAM_3060, A0A085G6A8)
  beta-D-fructose 1,6-bisphosphate = D-glyceraldehyde 3-phosphate + dihydroxyacetone phosphate [RHEA:14729]

Sub-pathway: D-glyceraldehyde 3-phosphate from glycerone phosphate
Step 1 of 1: triose-phosphate isomerase (EC 5.3.1.1). Genes: tpiA (GEAM_3758, A0A085G3X9)
  D-glyceraldehyde 3-phosphate = dihydroxyacetone phosphate [RHEA:18585]

Sub-pathway: pyruvate from D-glyceraldehyde 3-phosphate
Step 2 of 5: phosphoglycerate kinase (EC 2.7.2.3). Genes: pgk (GEAM_3061, A0A085G6A9)
  (2R)-3-phosphoglycerate + ATP = (2R)-3-phospho-glyceroyl phosphate + ADP [RHEA:14801]
Step 3 of 5: phosphoglycerate mutase (2,3-diphosphoglycerate-dependent) (EC 5.4.2.11); phosphoglycerate mutase (2,3-diphosphoglycerate-independent) (EC 5.4.2.12). Genes: gpmI (GEAM_3746, A0A085G3W7), gpmA (GEAM_0817, A0A085GLG0), gpmB (GEAM_0205, A0A085GPT4)
  (2R)-2-phosphoglycerate = (2R)-3-phosphoglycerate [RHEA:15901]
Step 4 of 5: phosphopyruvate hydratase (EC 4.2.1.11). Genes: eno (GEAM_0360, A0A085GNV0)
  (2R)-2-phosphoglycerate = phosphoenolpyruvate + H2O [RHEA:10164]
Step 5 of 5: pyruvate kinase (EC 2.7.1.40). Genes: GEAM_2043 (A0A085GAH6), GEAM_1802 (A0A085GBS2)
  pyruvate + ATP = phosphoenolpyruvate + ADP + H(+) [RHEA:18157]
